A KEGG organism pathway
Organism: Vollenhovia emeryi (Eukaryotes > Animals > Insects > Hymenoptera)
Genes are placed on KEGG's reference pathway by orthology. The organism may not use every step.

## Genes
  Chrac-14 (105567895): DNA polymerase epsilon subunit 3 [K02326; EC 2.7.7.7]
  pont (105569486): ruvB-like 1 [K04499; EC 5.6.2.4]
  Uch-L5 (105563293): ubiquitin carboxyl-terminal hydrolase L5 [K05610; EC 3.4.19.12]
  Arp1 (105565205): actin-5C [K05692]
  105565739: actin-5, muscle-specific [K05692]
  105565740: actin, muscle [K05692]
  HDAC1 (105570081): histone deacetylase Rpd3-like [K06067; EC 3.5.1.98]
  Nipped-A (105569904): transformation/transcription domain-associated protein [K08874]
  105563061: transcription factor YY [K09201]
  Caf1-55 (105559680): histone-binding protein RBBP4 [K10752]
  105557569: protein piccolo-like [K11251]
  Tip60 (105570206): histone acetyltransferase HTATIP [K11304; EC 2.3.1.48]
  Ing3 (105568417): inhibitor of growth protein 3 [K11319]
  Brd8 (105559913): bromodomain-containing protein 8 [K11321]
  E(Pc) (105558401): enhancer of polycomb-like protein [K11322]
  DMAP1 (105555779): DNA methyltransferase 1-associated protein 1 [K11324]
  rept (105563707): ruvB-like 2 [K11338; EC 5.6.2.3]
  MRG15 (105568623): mortality factor 4-like protein 1 [K11339]
  Gas41 (105566967): YEATS domain-containing protein 4 [K11341]
  MrgBP (105566298): MRG-binding protein [K11343]
  Eaf6 (105562943): chromatin modification-related protein EAF6 [K11344]
  MBD-like (105570397): methyl-CpG-binding domain protein 2 [K11590]
  Mi-2 (105563120): chromodomain-helicase-DNA-binding protein 4 [K11643; EC 5.6.2.-]
  brm (105562573): SWI/SNF-related matrix-associated actin-dependent regulator of chromatin subfamily A member 2/4 [K11647; EC 5.6.2.-]
  Snr1 (105564634): SWI/SNF-related matrix-associated actin-dependent regulator of chromatin subfamily B member 1 [K11648]
  mor (105563884): SWI/SNF-related matrix-associated actin-dependent regulator of chromatin subfamily C [K11649]
  Bap60 (105556966): SWI/SNF-related matrix-associated actin-dependent regulator of chromatin subfamily D [K11650]
  Bap111 (105559319): SWI/SNF-related matrix-associated actin-dependent regulator of chromatin subfamily E member 1 [K11651]
  osa (105560602): AT-rich interactive domain-containing protein 1 [K11653]
  Iswi (105558458): SWI/SNF-related matrix-associated actin-dependent regulator of chromatin subfamily A member 5 [K11654; EC 5.6.2.-]
  Acf (105563003): bromodomain adjacent to zinc finger domain protein 1A [K11655]
  Chrac-16 (105568660): chromatin accessibility complex protein 1 [K11656]
  105569369: remodeling and spacing factor 1 [K11657]
  MTA1-like (105569058): metastasis-associated protein MTA [K11660]
  dom (105558903): helicase SRCAP/SWR1 [K11661; EC 5.6.2.-]
  Arp6 (105568262): actin-related protein 6 [K11662]
  105565245: zinc finger HIT domain-containing protein 1 [K11663]
  YL-1 (105562362): vacuolar protein sorting-associated protein 72 [K11664]
  Ino80 (105563732): chromatin-remodeling ATPase INO80 [K11665; EC 5.6.2.-]
  105562863: INO80 complex subunit B [K11666]
  105561791: INO80 complex subunit C [K11667]
  l(3)L1231 (105557484): INO80 complex subunit D [K11668]
  105566236: INO80 complex subunit E [K11669]
  NFRKB (105558656): nuclear factor related to kappa-B-binding protein [K11671]
  Arp5 (105570288): actin-related protein 5 [K11672]
  Arp8 (105569423): actin-related protein 8 [K11673]
  Rcd5 (105563125): microspherule protein 1 [K11674]
  Brd7-9 (105565556): bromodomain-containing protein 7 [K11723]
  Nurf-38 (105559524): nucleosome-remodeling factor 38 kDa subunit [K11726; EC 3.6.1.1]
  E(bx) (105561364): nucleosome-remodeling factor subunit BPTF [K11728]
  polybromo (105563950): protein polybromo-1 [K11757]
  Bap170 (105570447): AT-rich interactive domain-containing protein 2 [K11765]
  d4 (105567036): zinc finger protein ubi-d4 [K13196]
  simj (105560027): transcriptional repressor p66 [K23194]
  105567618: chromatin complexes subunit BAP18 [K23406]
  BCL7-like (105562460): B-cell CLL/lymphoma 7 protein [K25605]
  105558289: cat eye syndrome critical region protein 2 [K25830]
  105565984: bromodomain adjacent to zinc finger domain protein 2B [K26167]

The pathway described above: ATP-dependent chromatin remodeling - Vollenhovia emeryi
KEGG pathway vem03082
Class: Genetic Information Processing > Chromosome
